S-methyl-5-thio-α-D-ribose 1-phosphate degradation I

Organism: Eucalyptus grandis
Source: EgrandisCyc enzyme list, placed on PMN pathways by enzyme name (computationally predicted pathway/genome database)

Steps:
1. S-methyl-5-thio-α-D-ribose 1-phosphate => 5-(methylsulfanyl)-ribulose 1-phosphate (EC 5.3.1.23; 5.3.1.23-RXN)
   enzyme: 5-methylthioribose-1-phosphate isomerase, encoded by Eucgr.C00793
2. 5-(methylsulfanyl)-ribulose 1-phosphate => 5-(methylsulfanyl)-2,3-dioxopentyl 1-phosphate + H2O (EC 4.2.1.109; R145-RXN)
   enzyme: methylthioribulose-1-phosphate dehydratase, encoded by Eucgr.F01149, Eucgr.F03307, Eucgr.F03309
3. 5-(methylsulfanyl)-2,3-dioxopentyl 1-phosphate => H+ + 2-hydroxy-5-(methylsulfanyl)-3-oxopent-1-enyl 1-phosphate (EC 5.3.2.5; R82-RXN)
   enzyme: 2,3-diketo-5-methylthio-1-phosphopentane enolase, encoded by Eucgr.F01149
4. 2-hydroxy-5-(methylsulfanyl)-3-oxopent-1-enyl 1-phosphate + H2O => 1,2-dihydroxy-5-(methylsulfanyl)pent-1-en-3-one + phosphate (EC 3.1.3.87; R83-RXN)
   enzyme: 2-hydroxy-3-keto-5-methylthiopentenyl-1- phosphate phosphatase, encoded by Eucgr.F01149
5. 1,2-dihydroxy-5-(methylsulfanyl)pent-1-en-3-one + dioxygen => H+ + 4-(methylsulfanyl)-2-oxobutanoate + formate (EC 1.13.11.54; R147-RXN)
   enzyme: 1,2-dihydroxy-5-(methylthio)pent-1-en-3-one:oxygen oxidoreductase (formate-forming), encoded by Eucgr.B01018, Eucgr.B01017, Eucgr.B01892, Eucgr.B01011, Eucgr.L00979, Eucgr.H03413
6. 2-oxoglutaramate + L-methionine <=> L-glutamine + 4-(methylsulfanyl)-2-oxobutanoate (EC 2.6.1; RXN-15650)
   enzyme: 2-oxo-4-methylthiobutanoate-glutamine aminotransferase, encoded by Eucgr.F03770, Eucgr.F04446, Eucgr.F04439, Eucgr.F04444
7. 2-oxoglutaramate + H2O => 2-oxoglutarate + ammonium (EC 3.5.1.3, 3.5.1.111; RXN-13072)
   no enzyme is linked to this step in the database

Genes (14): Eucgr.C00793, Eucgr.F01149, Eucgr.F03307, Eucgr.F03309, Eucgr.B01018, Eucgr.B01017, Eucgr.B01892, Eucgr.B01011, Eucgr.L00979, Eucgr.H03413, Eucgr.F03770, Eucgr.F04446, Eucgr.F04439, Eucgr.F04444

Identifier: PWY-4361
Pathway class: S-methyl-5-thio-α-D-ribose 1-phosphate Degradation
Part of: L-methionine salvage cycle II (plants)
Linked pathways: S-methyl-5-thio-α-D-ribose 1-phosphate -> S-methyl-5'-thioadenosine degradation II; L-methionine -> S-adenosyl-L-methionine biosynthesis

Summary (from the reference record of this pathway):
General Background Polyamines, organic molecules with multiple amino groups, are critical for proper regulation of the cell cycle, and are synthesized in large amounts in rapidly growing cells. During polyamine synthesis L-methionine is consumed through the utilization of S-adenosyl-L-methionine (SAM), in a reaction that releases S-methyl-5'-thioadenosine (MTA) (see the pathway spermidine biosynthesis I for an example). MTA is a strong inhibitor of polyamine biosynthesis and transmethylation reactions, and its concentration is tightly regulated. This control is achieved through the methionine salvage I (bacteria and plants) pathway, where MTA is recycled through a series of reactions that convert its 5-methylthio-D-ribose moiety to L-methionine. About This Pathway The methionine salvage pathway is found in a wide variety of organisms, including bacteria, protozoa, plants and mammals. It has been partially characterized for a number of organisms, including rat [PMID 7852397, 7068632, 7007366], plants, yeast [PMID 3906034], bacteria and protozal parasites [PMID 8585735, 11443076]. The best characterized pathway is from the Gram-negative bacterium Klebsiella pneumoniae [PMID 8694776, 11371200, 9880484, 7852397, 8227039]. However, the initial steps of the methionine salvage pathway, between S-methyl-5'-thioadenosine (MTA) and 5-methylthioribulose-1-phosphate (MTRP), are different between microorganisms (such as the bacteria Klebsiella pneumoniae [PMID 8694776] and Bacillus subtilis [PMID 12022921]), protozoa (such as Giardia intestinalis and Plasmodium falciparum [PMID 2854458]) and mammalian cells. This pathway shows the methionine salvage pathway utilized by most bacteria. In all cases, MTRP is subsequently recycled to L-methionine by the same route. This metabolic differences in the first step of the pathway are being exploited for developing new drugs targeted against pathogenic microorganisms that utilize the MTA nucleosidase-MTR kinase pathway [PMID 2854458, 2153115, 1929327]. MTRP is coverted to 5-(methylthio)-2,3-dioxopentyl phosphate by the extraction of a water molecule, and the later is converted to 1,2-dihydroxy-5-(methylthio)pent-1-en-3-one by the enzyme 2,3-diketo-5-methylthiopentyl-1-phosphate enolase, which at least in some strains, such as Bacillus subtilis, is a member of the RubisCO protein family [PMID 17352497]. 1,2-dihydroxy-5-(methylthio)pent-1-en-3-one can be oxidized to 2-oxo-4-methylthiobutanoate (KMTB) non-enzymatically in the presence of air [PMID 7852397]. However, in the cell this reaction is catalyzed by the enzyme acireductone dioxygenase [Ni(II)-requiring] [PMID 11371200, 9880484]. It is yet unknown whether the non-enzymatic reaction occurs in vivo [PMID 7852397]. 1,2-dihydroxy-5-(methylthio)pent-1-en-3-one can also be oxidized to formate and 3-S-methylmercaptopropionate, which is a shunt of the methionine salvage pathway (see methylthiopropionate biosynthesis) [PMID 11371200, 9880484, 7852397]. Interestingly, the two reactions are catalyzed by enzymes that share a common polypeptide sequence and differ only in the metal ion present. The Fe-ARD enzyme catalyzes the conversion to 2-oxo-4-methylthiobutanoate, while the Ni-ARD enzyme produces 3-S-methylmercaptopropionate [PMID 12022880]. The purpose of this off-pathway reaction is yet unknown; it may, however, provide a mechanism for regulating L-methionine levels in vivo [PMID 11371200]. This Pathway in Plants: In plants, this methionine recycling pathway is known as the MTA or Yang Cycle. While studying the production of ethylene in apple fruit tissue, Baur and Yang noted that, although methionine was in quantities sufficient for the production of ethylene only for a few hours, ethylene was being produced for months. Since no volatile sulfur was detected, it was postulated that it was recycled to replenish the methionine pool. It was later shown that the methylthio group of MTA was recycled to methionine via 5'-methylthioribose (MTR) and 5'-methylthioribose-1-phosphate (MTR-1-P). It was initially thought that this methylthio group was transferred to a four carbon acceptor molecule such as homoserine to regenerate methionine. Later studies however showed that in plants, like in yeast cells, rat liver and bacterial extracts, the ribose moiety of MTA was also incorporated into the 2-aminobutyrate moiety of methionine. In animals, MTA is also recycled to methionine but not through the production of MTR. Instead, MTA is phosphorolytically cleaved by MTA phosphorylase (EC 2.4.2.28) to yield MTR-1-P. Although the participation of α-keto-γ-methylthiobutyric acid (KMB) as an intermediate in the Yang Cycle has been demonstrated in avocado extracts, little is known of the exact nature of the intermediates involved in the rest of the cycle. Key Notes on the plant Enzymes: Few enzymes have been characterized in plants for this pathway, and even fewer have been characterized with nucleic and/or protein sequences. The section of the pathway from SAM to MTR is fairly well characterized with enzymes purified from several species: methionine-adenosyltransferases (SAM), ACC synthases, MTA nucleosidases and MTR kinases. The latter part of the pathway, leading to the formation of KMB, has proven elusive. The conversion of KMB to methionine appears to occur rapidly as KMB does not seem to accumulate in plants. Recently, an enzyme from rice catalyzing the Fe2+-acireductone dioxygenase step (EC 1.13.11.54) has been isolated. This enzyme appears to have a preference for Fe2+ rather than Ni2+ suggesting the enzyme might be involved mostly in the methionine salvage I (bacteria and plants) rather than the shunt pathway producing the cytotoxic compound 3-S-methylthiopropionate (methylthiopropionate biosynthesis) [PMID 16297065]. Review: [PMID 19946895]
